One subsystem of EMBL GEMs Piscicoccus intestinalis NBRC 104926, a genome-scale metabolic model of Piscicoccus intestinalis NBRC 104926: 4 reactions and 4 genes.
The model file names no subsystems; reactions are grouped by the subsystem or pathway that their identifiers have in BiGG, VMH, KEGG or MetaCyc, so a group may be only a fragment of its pathway.

reaction | equation | compartment | EC | gene rule | PMID
Flavodoxin : nadp reductase | 2 Flavodoxin reduced + H+ + NADH + 2 NADP+ ⇌ 2 Flavodoxin semi oxidized + NAD+ + 2 NADPH | cytosol | - | WP_068425717.1 and WP_084343623.1 | -
Ferredoxin : nadp reductase | H+ + NADH + 2 NADP+ + Ferredoxin (reduced form 4:2) → NAD+ + 2 NADPH + Ferredoxin (oxidized form 4:2) | cytosol | - | WP_068425717.1 and WP_084343623.1 | -
NAD:FAD oxidoreductase | FADH2 + 2 NAD+ + Ferredoxin (reduced form 4:2) ⇌ FAD + 2 NADH + Ferredoxin (oxidized form 4:2) | cytosol | - | WP_068433012.1 and WP_068433014.1 | -
Outer Membrane Cytochrome Periplasmic Cytochrome redox (electrons in) | Outer Membrane Cytochrome c type reduced 1(low potential) [extracellular space] + Periplasmic cytochromes c type oxidized [periplasm] → Outer Membrane Cytochrome c type oxidized (low potential) [extracellular space] + Periplasmic cytochromes c type - reduced [periplasm] | several | - | - | -

Genes: WP_068425717.1, WP_084343623.1, WP_068433012.1, WP_068433014.1

Subsystem: Energy Metabolism